5-phospho-alpha-D-ribose 1-diphosphate biosynthesis in Sneathiella litorea

Class: Metabolic intermediate biosynthesis. Proteins placed by automatic annotation (unreviewed entries).

Sub-pathway: 5-phospho-alpha-D-ribose 1-diphosphate from D-ribose 5-phosphate (route I)
Step 1 of 1: ribose-phosphate diphosphokinase (EC 2.7.6.1). Genes: prs (GQE98_12835, A0A6L8W9X4), prs (GQE98_17605, A0A6L8WDE1)
  D-ribose 5-phosphate + ATP = 5-phospho-alpha-D-ribose 1-diphosphate + AMP + H(+) [RHEA:15609]

Not placed at a step:
Member: phosphopentomutase (EC 5.4.2.7). Genes: deoB (GQE98_11625, A0A6L8W827)
  alpha-D-ribose 1-phosphate = D-ribose 5-phosphate [RHEA:18793]
  2-deoxy-alpha-D-ribose 1-phosphate = 2-deoxy-D-ribose 5-phosphate [RHEA:27658]
